Biotin biosynthesis in Tateyamaria omphalii DOK1-4

Genome GCF_001969365.1 (Alphaproteobacteria); 5 of 8 orthologous groups present.

- UbiE, Ubiquinone/menaquinone biosynthesis C-methylase UbiE/MenG (COG2226): BWR18_RS03325 (WP_076626698.1, 200 aa), BWR18_RS07570 (WP_076627413.1, 278 aa), BWR18_RS10495 (WP_076628062.1, 242 aa), BWR18_RS14450 (WP_076629170.1, 209 aa), BWR18_RS15140 (WP_076629289.1, 214 aa), BWR18_RS16315 (WP_076629501.1, 248 aa), BWR18_RS17165 (WP_083957746.1, 191 aa), BWR18_RS21150 (WP_076630937.1, 250 aa)
- CypX, Cytochrome P450 (COG2124; EC 1.14.14.46): BWR18_RS02855 (WP_076626619.1, 518 aa), BWR18_RS05585 (WP_076627079.1, 387 aa), BWR18_RS05930 (WP_076627136.1, 387 aa), BWR18_RS06720 (WP_076627262.1, 428 aa), BWR18_RS13495 (WP_076628957.1, 454 aa)
  a C2-C8-saturated long-chain fatty acyl-[ACP] + 2 reduced [flavodoxin] + 3 O2 = 6-carboxyhexanoyl-[ACP] + a fatty aldehyde + 2 oxidized [flavodoxin] + 3 H2O + 3 H(+)
- BioF, 7-keto-8-aminopelargonate synthetase (COG0156; EC 2.3.1.47): BWR18_RS05770 (WP_076630149.1, 411 aa), BWR18_RS16295 (WP_076629497.1, 394 aa), BWR18_RS20165 (WP_076630642.1, 404 aa)
  6-carboxyhexanoyl-[ACP] + L-alanine + H(+) = (8S)-8-amino-7-oxononanoate + holo-[ACP] + CO2
- BioA, Adenosylmethionine-8-amino-7-oxononanoate aminotransferase (COG0161; EC 2.6.1.62): BWR18_RS11355 (WP_076628327.1, 439 aa), BWR18_RS14645 (WP_076629203.1, 464 aa), BWR18_RS17480 (WP_076629700.1, 465 aa), BWR18_RS18185 (WP_076629825.1, 449 aa)
  (8S)-8-amino-7-oxononanoate + S-adenosyl-L-methionine = S-adenosyl-4-methylsulfanyl-2-oxobutanoate + (7R,8S)-7,8-diammoniononanoate
- BirA2, Biotin-protein ligase (COG0340; EC 6.3.4.15): BWR18_RS08710 (WP_076627610.1, 249 aa), BWR18_RS20700 (WP_076630751.1, 235 aa)
  biotin + L-lysyl-[protein] + ATP = N(6)-biotinyl-L-lysyl-[protein] + AMP + diphosphate + H(+)
Not found in this genome: BioW (COG1424), BioD (COG0132), BioB (COG0502)
